Pyridoxal 5'-phosphate biosynthesis in Saccharothrix australiensis

Class: Cofactor biosynthesis. Proteins placed by automatic annotation (unreviewed entries).

Member: pyridoxal 5'-phosphate synthase (glutamine hydrolyzing) (EC 4.3.3.6). Genes: pdxS (C8E97_4701, A0A495W5S8)
  aldehydo-D-ribose 5-phosphate + D-glyceraldehyde 3-phosphate + L-glutamine = pyridoxal 5'-phosphate + L-glutamate + phosphate + 3 H2O + H(+) [RHEA:31507]
Member: pyridoxal 5'-phosphate synthase (glutamine hydrolyzing) (EC 4.3.3.6); glutaminase (EC 3.5.1.2). Genes: pdxT (C8E97_4692, A0A495W3S3)
  aldehydo-D-ribose 5-phosphate + D-glyceraldehyde 3-phosphate + L-glutamine = pyridoxal 5'-phosphate + L-glutamate + phosphate + 3 H2O + H(+) [RHEA:31507]
  L-glutamine + H2O = L-glutamate + NH4(+) [RHEA:15889]
